# Cell cycle organisation > cell cycle control > cyclin-dependent regulation > cyclin activities > cyclin (CYCA)

Organism: Triticum aestivum
Source: MapMan bin assignment (PLAZA 5.0)

Genes assigned to this bin (22):
- LOC123110592 (cyclin-A3-2)
- LOC123069377 (cyclin-A1-2)
- LOC123080961 (cyclin-A2-1)
- LOC123093038 (cyclin-A3-2)
- LOC123093030 (cyclin-A3-1)
- LOC123102772 (cyclin-A2-1)
- LOC123119983 (cyclin-A2-1)
- LOC123119622 (cyclin-A3-2)
- LOC123180860 (cyclin-A1-4)
- LOC123102420 (cyclin-A3-2)
- LOC123063654 (cyclin-A2-1)
- LOC123096132 (cyclin-A3-1)
- LOC123060815 (cyclin-A1-2)
- TraesCS1B03G0430700
- LOC123086844 (cyclin-A3-1)
- LOC123077889 (cyclin-A1-2)
- TraesCS4D03G0607800
- LOC123112975 (cyclin-A1-4)
- LOC123098321 (cyclin-A3-2)
- LOC123110979 (cyclin-A2-1)
- LOC123091130 (cyclin-A3-1)
- LOC123081718 (cyclin-A3-1)

Identifier: 13.1.1.1.1
Parent bin: Cell cycle organisation > cell cycle control > cyclin-dependent regulation > cyclin activities
